Tetrahydrofolate biosynthesis in Caenispirillum bisanense

Class: Cofactor biosynthesis. Proteins placed by automatic annotation (unreviewed entries).

Sub-pathway: 2-amino-4-hydroxy-6-hydroxymethyl-7,8-dihydropteridine diphosphate from 7,8-dihydroneopterin triphosphate
Step 3 of 4: dihydroneopterin aldolase (EC 4.1.2.25). Genes: SAMN05421508_104169 (A0A286GHC9)
  7,8-dihydroneopterin = 6-hydroxymethyl-7,8-dihydropterin + glycolaldehyde [RHEA:10540]

Sub-pathway: 7,8-dihydrofolate from 2-amino-4-hydroxy-6-hydroxymethyl-7,8-dihydropteridine diphosphate and 4-aminobenzoate
Step 2 of 2: tetrahydrofolate synthase (EC 6.3.2.17); dihydrofolate synthase (EC 6.3.2.12). Genes: SAMN05421508_102248 (A0A286GA11)
  (6S)-5,6,7,8-tetrahydrofolyl-(gamma-L-Glu)(n) + L-glutamate + ATP = (6S)-5,6,7,8-tetrahydrofolyl-(gamma-L-Glu)(n+1) + ADP + phosphate + H(+) [RHEA:10580]
  7,8-dihydropteroate + L-glutamate + ATP = 7,8-dihydrofolate + ADP + phosphate + H(+) [RHEA:23584]
  (6R)-5,10-methylenetetrahydrofolyl-(gamma-L-Glu)(n) + L-glutamate + ATP = (6R)-5,10-methylenetetrahydrofolyl-(gamma-L-Glu)(n+1) + ADP + phosphate + H(+) [RHEA:51912]
  10-formyltetrahydrofolyl-(gamma-L-Glu)(n) + L-glutamate + ATP = 10-formyltetrahydrofolyl-(gamma-L-Glu)(n+1) + ADP + phosphate + H(+) [RHEA:51904]

Not placed at a step:
Other members. Genes: SAMN05421508_103480 (A0A286GFQ0)
